Protein modification > phosphorylation > CK protein kinase superfamily > protein kinase (MLK)
Pisum sativum, MapMan bin assignment (PLAZA 5.0)

Identifier: 18.4.4.2
Parent bin: Protein modification > phosphorylation > CK protein kinase superfamily

Genes assigned to this bin (7):
Psat5g020360 Psat3g088920 Psat6g239760 Psat5g296280 Psat6g239920 Psat6g035320 Psat4g221160
